Organism: Musa acuminata
Source: MapMan bin assignment (PLAZA 5.0)

Large ribosomal subunit proteome (36):
Ma03_g09210, Ma09_g16800, Ma01_g15830, Ma02_g10840, Ma01_g21100, Ma06_g17050, Ma03_g27380, Ma08_g21210, Ma05_g22670, Ma08_g09340, Ma03_g25910, Ma08_g02150, Ma08_g15350, Ma03_g03800, Ma04_g32990, Ma00_g01150, Ma08_g17020, Ma11_g15870, Ma08_g05970, Ma07_g12470, Ma07_g23330, Ma04_g36650, Ma08_g04990, Ma10_g24500, Ma09_g24070,
Ma08_g33500, Ma04_g01170, Ma01_g13730, Ma09_g00010, Ma05_g19200, Ma09_g06740, Ma11_g16510, Ma03_g13190, Ma11_g05860, Ma09_g12280, Ma01_g00800

Small ribosomal subunit proteome (19):
Ma01_g07880, Ma01_g11460, Ma02_g01090, Ma02_g10390, Ma02_g16430, Ma02_g18930, Ma04_g11020, Ma04_g24620, Ma04_g25980, Ma04_g30770, Ma05_g18200, Ma05_g19120, Ma06_g08690, Ma06_g38690, Ma08_g07960, Ma09_g15950, Ma10_g22380, Ma11_g13800, Ma11_g19230

Proteins (9):
Ma03_g11000, Ma04_g12840, Ma06_g08080, Ma06_g31310, Ma08_g09620, Ma08_g15040, Ma08_g32750, Ma09_g25690, Ma10_g12630

MapMan bin: Protein biosynthesis > organelle machinery > plastidial ribosome
Identifier: 17.7.2
Parent bin: Protein biosynthesis > organelle machinery
Child terms with annotated genes: Protein biosynthesis > organelle machinery > plastidial ribosome > large ribosomal subunit proteome (36); Protein biosynthesis > organelle machinery > plastidial ribosome > small ribosomal subunit proteome (19); Protein biosynthesis > organelle machinery > plastidial ribosome > plastidial ribosome-associated proteins (9)
